MapMan bin: Protein biosynthesis > ribosome biogenesis > large ribosomal subunit (LSU) > LSU proteome > component RPL30
Species: Triticum turgidum
Database: MapMan bin assignment (PLAZA 5.0)
Identifier: 17.1.2.1.31
Parent bin: Protein biosynthesis > ribosome biogenesis > large ribosomal subunit (LSU) > LSU proteome

Genes assigned to this bin (6):
TRITD3Av1G093400, TRITD3Bv1G094260, TRITD7Bv1G207880, TRITD1Bv1G173170, TRITD7Av1G257640, TRITD1Av1G184750
